# Chloroalkane and chloroalkene degradation - Halolamina sp. CBA1230
KEGG pathway haln00625
Organism: Halolamina sp. CBA1230 (Prokaryotes > Archaea > Methanobacteriota > Halolamina)
The steps and any description are KEGG's general ones. This genome's genes are matched to them by orthology.
Only part of this genome's gene assignments is listed here.
Class: Metabolism > Xenobiotics biodegradation and metabolism

Reactions:
  Chloroacetaldehyde => Chloroacetic acid. Chloroacetaldehyde + NAD+ + H2O <=> Chloroacetic acid + NADH + H+ (R05286, EC 1.2.1.3). Catalysed by aldehyde dehydrogenase (NAD+): B4589_000995, B4589_002370.
  Chloroacetic acid => Glycolate. Chloroacetic acid + H2O <=> Glycolate + Hydrochloric acid (R05287, EC 3.8.1.2). Catalysed by 2-haloacid dehalogenase: B4589_005690.
  trans-3-Chloroallyl aldehyde => trans-3-Chloroacrylic acid. trans-3-Chloroallyl aldehyde + H2O <=> trans-3-Chloroacrylic acid + 2 H+ (R05237, EC 1.2.1.3). Catalysed by aldehyde dehydrogenase (NAD+): B4589_000995, B4589_002370.
  cis-3-Chloroallyl aldehyde => cis-3-Chloroacrylic acid. cis-3-Chloroallyl aldehyde + H2O <=> cis-3-Chloroacrylic acid + 2 H+ (R05238, EC 1.2.1.3). Catalysed by aldehyde dehydrogenase (NAD+): B4589_000995, B4589_002370.
